ABC transporters - Kluyvera cryocrescens
KEGG pathway kcy02010
Organism: Kluyvera cryocrescens (Prokaryotes > Bacteria > Enterobacteria > Kluyvera)
Projected from a reference pathway through KEGG orthologs, so not all of it need apply to this organism.
Class: Environmental Information Processing > Membrane transport

The ATP-binding cassette (ABC) transporters form one of the largest known protein families, and are widespread in bacteria, archaea, and eukaryotes. They couple ATP hydrolysis to active transport of a wide variety of substrates such as ions, sugars, lipids, sterols, peptides, proteins, and drugs. The structure of a prokaryotic ABC transporter usually consists of three components; typically two integral membrane proteins each having six transmembrane segments, two peripheral proteins that bind and hydrolyze ATP, and a periplasmic (or lipoprotein) substrate-binding protein. Many of the genes for the three components form operons as in fact observed in many bacterial and archaeal genomes. On the other hand, in a typical eukaryotic ABC transporter, the membrane spanning protein and the ATP-binding protein are fused, forming a multi-domain protein with the membrane-spanning domain (MSD) and the nucleotide-binding domain (NBD).

[Interactions and regulation (reference wiring, genes placed by orthology)]
* Sulfate/Thiosulfate is linked to the complex of cysA + cysW + cysT + RIN60_06665 [cysP] (relation type not given).
* Orthophosphate is linked to the complex of pstB + pstA + pstC + pstS (relation type not given).
* Nitrate/Nitrite/Cyanate is linked to the complex of RIN60_09935 [nrtC] + ntrB + RIN60_09925 [nrtA] (relation type not given).
* L-Lysine/L-Arginine/L-Ornithine is linked to the complex of argT + RIN60_07130 [hisQ] + RIN60_07135 [hisM] + hisP (relation type not given).
* L-Glutamine is linked to the complex of glnQ + glnP + glnH (relation type not given).
* Orthophosphoric monoester is linked to the complex of phnC + phnE + phnD (relation type not given).
* L-Histidine is linked to the complex of hisP + RIN60_07130 [hisQ] + RIN60_07135 [hisM] + hisJ (relation type not given).
* Capsular polysaccharide is linked to the complex of RIN60_19520 [kpsM] + RIN60_19515 [kpsT] + RIN60_19475 [kpsE] (relation type not given).
* Taurine is linked to the complex of tauB + tauC + tauA (relation type not given).
* Alkanesulfonate is linked to the complex of RIN60_14155 [ssuB] + RIN60_14160 [ssuC] + RIN60_14165 [ssuA] (relation type not given).
* L-Arginine is linked to the complex of artP + artQ + artM + artI + artJ (relation type not given).
* L-Glutamate/L-Aspartate is linked to the complex of RIN60_16625 [gltL] + RIN60_16615 [gltJ] + gltK + RIN60_16610 [gltI] (relation type not given).
* Spermidine/Putrescine is linked to the complex of potA + potB + potC + potD (relation type not given).
* Thiamine is linked to the complex of thiQ + thiP + thiB (relation type not given).
* Fe3+ is linked to the complex of RIN60_11615 [afuC] + RIN60_11605 [afuB] + RIN60_11610 [afuA] (relation type not given).
* Molybdate is linked to the complex of modF + modC + modB + modA/RIN60_10400 [modA] (relation type not given).
* L-Cystine is linked to the complex of tcyN + tcyL + tcyJ (relation type not given).
* Lipoprotein is linked to the complex of lolD + lolE/lolC (relation type not given).
* Putrescine is linked to the complex of potI + potG + potF + potH (relation type not given).
* 2-Aminoethylphosphonate is linked to the complex of phnV + phnT + phnS + phnU (relation type not given).
* Lipopolysaccharide is linked to the complex of lptB + lptG (relation type not given).
* Maltose/Maltodextrin is linked to the complex of ugpC/malK + malG + malF + malE (relation type not given).
* Betaine/Choline/L-Proline is linked to the complex of proV + proW + proX (relation type not given).
* Betaine/Choline/L-Proline is linked to the complex of RIN60_07900 [opuA]/RIN60_14205 [opuA] + RIN60_07895 [opuBD] group (RIN60_07895 [opuBD], RIN60_07905 [opuBD], RIN60_14210 [opuBD], RIN60_14215 [opuBD]) + RIN60_07890 [opuC]/RIN60_14220 [opuC] (relation type not given).
* Galactose oligosaccharide/Cyclomaltodextrin/Maltodextrin is linked to ugpC/malK (relation type not given).
* L-Valine/L-Leucine/L-Isoleucine is linked to the complex of livF/RIN60_08840 [livF] + livG/RIN60_08835 [livG] + livM + livH/RIN60_08825 [livH] + livJ/livK/RIN60_08820 [livK] (relation type not given).
* Melibiose/Raffinose/Isomaltotriose is linked to ugpC (relation type not given).
* Mannitol/D-Sorbitol is linked to ugpC/malK (relation type not given).
* D-Methionine is linked to the complex of metN/RIN60_14025 [metN]/RIN60_17345 [metN] + RIN60_14035 [metI]/RIN60_17350 [metI]/RIN60_18435 [metI] + RIN60_14030 [metQ]/RIN60_17340 [metQ]/RIN60_18440 [metQ] (relation type not given).
* Urea is linked to the complex of urtE + urtD + urtC + urtB + urtA (relation type not given).
* Sucrose/Maltose/alpha,alpha-Trehalose is linked to ugpC (relation type not given).
* Pectate/D-Galacturonate is linked to the complex of RIN60_04290 [togA] + RIN60_04295 [togN] + RIN60_04300 [togM] + RIN60_04285 [togB] group (RIN60_04285 [togB], RIN60_08065 [togB], RIN60_15725 [togB], RIN60_20990 [togB]) (relation type not given).
* Oligopeptide is linked to the complex of oppF + RIN60_10075 [oppD] + oppC + oppB + oppA/RIN60_12685 [oppA]/RIN60_14990 [oppA] (relation type not given).
* Dipeptide/Heme/5-Aminolevulinate is linked to the complex of dppF + dppD + dppC + dppB + RIN60_01185 [dppA]/RIN60_11965 [dppA] (relation type not given).
* alpha,alpha-Trehalose/Maltose is linked to ugpC/malK (relation type not given).
* Glutathione is linked to the complex of gsiA + gsiD + gsiC + gsiB (relation type not given).
* Nickel(2+) is linked to the complex of nikE + nikD + nikC + nikB + nikA (relation type not given).
* Cellobiose is linked to ugpC (relation type not given).
* alpha-1,5-L-Arabinobiose/alpha-1,5-L-Arabinotriose/alpha-1,5-L-Arabinotetraose is linked to ugpC (relation type not given).
* Chitobiose is linked to ugpC (relation type not given).
* Phospholipid is linked to the complex of mlaF + mlaE + mlaC + mlaD + mlaB (relation type not given).
* Vitamin B12 is linked to the complex of btuD + btuC + btuF (relation type not given).
* Coelichelin/Fe-enterobactin is linked to the complex of fepB + fepD + fepC + fepG (relation type not given).
* Fe(III)hydroxamate is linked to the complex of fhuD + fhuB + fhuC (relation type not given).
* D-Glucose/D-Mannose is linked to ugpC (relation type not given).
* Zinc cation is linked to the complex of znuC + znuB + znuA (relation type not given).
* L-Arabinose is linked to the complex of araG + araH + RIN60_08915 [araF] (relation type not given).
* Methyl beta-D-galactoside is linked to the complex of mglA + mglC + mglB (relation type not given).
* D-Xylose is linked to the complex of RIN60_01040 [xylG] + gguB + xylF (relation type not given).
* AI-2/D-Ribose/D-Xylose is linked to the complex of rbsA/RIN60_21435 [rbsA] + rbsC/RIN60_21430 [rbsC] + rbsB/RIN60_21440 [rbsB] (relation type not given).
* D-Galactofuranose is linked to the complex of ytfQ + ytfR + yjfF/ytfT (relation type not given).
* Cobalt ion is linked to the complex of RIN60_04555 [cbiQ] + cbiM + RIN60_04560 [cbiO] + RIN60_04550 [cbiN] (relation type not given).
* Nickel is linked to the complex of RIN60_04555 [cbiQ] + cbiM + RIN60_04560 [cbiO] (relation type not given).
* D-Rhamnose is linked to the complex of RIN60_22340 [rhaT] + RIN60_22350 [rhaQ] + RIN60_22345 [rhaP] + rhaS (relation type not given).
* sn-Glycerol 3-phosphate is linked to the complex of RIN60_01585 [ugpC] + ugpE + ugpA + ugpB (relation type not given).

[Genes]
* RIN60_06665: sulfate ABC transporter substrate-binding protein [K02048]
* sbp (RIN60_00670): sulfate/thiosulfate ABC transporter substrate-binding protein Sbp [K23163]
* cysT (RIN60_06670): sulfate/thiosulfate ABC transporter permease CysT [K02046]
* cysW (RIN60_06675): sulfate/thiosulfate ABC transporter permease CysW [K02047]
* cysA (RIN60_06680): sulfate/thiosulfate ABC transporter ATP-binding protein CysA [K02045; EC 7.3.2.3]
* RIN60_09925: ABC transporter substrate-binding protein [K15576]
* ntrB (RIN60_09930): nitrate ABC transporter permease [K15577]
* RIN60_09935: ABC transporter ATP-binding protein [K15578; EC 7.3.2.4]
* tauA (RIN60_17880): taurine ABC transporter substrate-binding protein [K15551]
* tauC (RIN60_17870): taurine ABC transporter permease TauC [K15552]
* tauB (RIN60_17875): taurine ABC transporter ATP-binding subunit [K10831; EC 7.6.2.7]
* RIN60_14165: ABC transporter substrate-binding protein [K15553]
* RIN60_14160: ABC transporter permease [K15554]
* RIN60_14155: ABC transporter ATP-binding protein [K15555; EC 7.6.2.14]
* RIN60_10400: substrate-binding domain-containing protein [K02020]
* modA (RIN60_16115): molybdate ABC transporter substrate-binding protein [K02020]
* modB (RIN60_16110): molybdate ABC transporter permease subunit [K02018]
* modC (RIN60_16105): molybdenum ABC transporter ATP-binding protein ModC [K02017; EC 7.3.2.5]
* modF (RIN60_16130): molybdate ABC transporter ATP-binding protein ModF [K05776]
* RIN60_11610: ABC transporter substrate-binding protein [K02012]
* RIN60_11605: iron ABC transporter permease [K02011]
* RIN60_11615: ABC transporter ATP-binding protein [K02010; EC 7.2.2.7]
* thiB (RIN60_19090): thiamine ABC transporter substrate binding subunit [K02064]
* thiP (RIN60_19095): thiamine/thiamine pyrophosphate ABC transporter permease ThiP [K02063]
* thiQ (RIN60_19100): thiamine ABC transporter ATP-binding protein ThiQ [K02062; EC 7.6.2.15]
* potD (RIN60_13575): spermidine/putrescine ABC transporter substrate-binding protein PotD [K11069]
* potC (RIN60_13570): spermidine/putrescine ABC transporter permease PotC [K11070]
* potB (RIN60_13565): spermidine/putrescine ABC transporter permease PotB [K11071]
* potA (RIN60_13560): spermidine/putrescine ABC transporter ATP-binding protein PotA [K11072; EC 7.6.2.11]
* potF (RIN60_15565): spermidine/putrescine ABC transporter substrate-binding protein PotF [K11073]
* potI (RIN60_15550): putrescine ABC transporter permease PotI [K11074]
* potH (RIN60_15555): putrescine ABC transporter permease PotH [K11075]
* potG (RIN60_15560): putrescine ABC transporter ATP-binding subunit PotG [K11076; EC 7.6.2.16]
* phnS (RIN60_00215): 2-aminoethylphosphonate ABC transporter substrate-binding protein [K11081]
* phnV (RIN60_00230): 2-aminoethylphosphonate ABC transport system, membrane component PhnV [K11082]
* phnU (RIN60_00225): 2-aminoethylphosphonate ABC transporter permease subunit [K11083]
* phnT (RIN60_00220): 2-aminoethylphosphonate ABC transport system ATP-binding subunit PhnT [K11084]
* proX (RIN60_05240): glycine betaine/L-proline ABC transporter substrate-binding protein ProX [K02002]
* proX (RIN60_09610): glycine betaine/L-proline ABC transporter substrate-binding protein ProX [K02002]
* proW (RIN60_05245): glycine betaine/L-proline ABC transporter permease ProW [K02001]
* proV (RIN60_05250): glycine betaine/L-proline ABC transporter ATP-binding protein ProV [K02000; EC 7.6.2.9]
* RIN60_07890: ABC transporter substrate-binding protein [K05845]
* RIN60_14220: ABC transporter substrate-binding protein [K05845]
* RIN60_07895: ABC transporter permease [K05846]
* RIN60_07905: ABC transporter permease [K05846]
* RIN60_14210: ABC transporter permease subunit [K05846]
* RIN60_14215: ABC transporter permease [K05846]
* RIN60_07900: ABC transporter ATP-binding protein [K05847; EC 7.6.2.9]
* RIN60_14205: ABC transporter ATP-binding protein [K05847; EC 7.6.2.9]
* malE (RIN60_21170): maltose/maltodextrin ABC transporter substrate-binding protein MalE [K10108]
* malF (RIN60_21175): maltose ABC transporter permease MalF [K10109]
* malG (RIN60_21180): maltose ABC transporter permease MalG [K10110]
* ugpC (RIN60_03155): sn-glycerol-3-phosphate ABC transporter ATP-binding protein UgpC [K10111; EC 7.5.2.-]
* malK (RIN60_21165): maltose/maltodextrin ABC transporter ATP-binding protein MalK [K10111; EC 7.5.2.-]
* ugpC (RIN60_09405): sn-glycerol-3-phosphate ABC transporter ATP-binding protein UgpC [K10112; EC 7.5.2.-]
* RIN60_04285: ABC transporter substrate-binding protein [K10192]
* RIN60_08065: ABC transporter substrate-binding protein [K10192]
* RIN60_15725: ABC transporter substrate-binding protein [K10192]
* RIN60_20990: ABC transporter substrate-binding protein [K10192]
* RIN60_04300: sugar ABC transporter permease [K10193]
* RIN60_04295: carbohydrate ABC transporter permease [K10194]
* RIN60_04290: ABC transporter ATP-binding protein [K10195]
* mlaC (RIN60_02645): phospholipid-binding protein MlaC [K07323]
* mlaD (RIN60_02640): outer membrane lipid asymmetry maintenance protein MlaD [K02067]
* mlaE (RIN60_02635): lipid asymmetry maintenance ABC transporter permease subunit MlaE [K02066]
* mlaB (RIN60_02650): lipid asymmetry maintenance protein MlaB [K07122]
* mlaF (RIN60_02630): phospholipid ABC transporter ATP-binding protein MlaF [K02065]
* RIN60_21440: sugar ABC transporter substrate-binding protein [K10439]
* rbsB (RIN60_22595): ribose ABC transporter substrate-binding protein RbsB [K10439]
* RIN60_21430: ABC transporter permease [K10440]
* rbsC (RIN60_22600): ribose ABC transporter permease [K10440]
* RIN60_21435: sugar ABC transporter ATP-binding protein [K10441; EC 7.5.2.7]
* rbsA (RIN60_22605): ribose ABC transporter ATP-binding protein RbsA [K10441; EC 7.5.2.7]
* rbsD (RIN60_22610): D-ribose pyranase [K06726; EC 5.4.99.62]
* RIN60_08915: arabinose ABC transporter substrate-binding protein [K10537]
* araH (RIN60_08925): L-arabinose ABC transporter permease AraH [K10538]
* araG (RIN60_08920): L-arabinose ABC transporter ATP-binding protein AraG [K10539; EC 7.5.2.12]
* ytfQ (RIN60_20210): galactofuranose ABC transporter, galactofuranose-binding protein YtfQ [K23508]
* yjfF (RIN60_20195): galactofuranose ABC transporter, permease protein YjfF [K23509]
* ytfT (RIN60_20200): galactofuranose ABC transporter, ATP-binding protein YtfT [K23509]
* ytfR (RIN60_20205): galactofuranose ABC transporter, ATP-binding protein YtfR [K10820; EC 7.5.2.9]
* mglB (RIN60_07745): galactose/glucose ABC transporter substrate-binding protein MglB [K10540]
* mglC (RIN60_07755): galactose/methyl galactoside ABC transporter permease MglC [K10541]
* mglA (RIN60_07750): galactose/methyl galactoside ABC transporter ATP-binding protein MglA [K10542; EC 7.5.2.11]
* xylF (RIN60_01045): D-xylose ABC transporter substrate-binding protein [K10543]
* gguB (RIN60_01035): sugar ABC transporter permease [K10544]
* RIN60_01040: xylose ABC transporter ATP-binding protein [K10545; EC 7.5.2.10]
* rhaS (RIN60_22335): rhamnose ABC transporter substrate-binding protein [K10559]
* RIN60_22345: ABC transporter permease [K10560]
* RIN60_22350: ABC transporter permease [K10561]
* RIN60_22340: sugar ABC transporter ATP-binding protein [K10562; EC 7.5.2.-]
* ugpB (RIN60_01570): sn-glycerol-3-phosphate ABC transporter substrate-binding protein UgpB [K05813]
* ugpA (RIN60_01575): sn-glycerol-3-phosphate ABC transporter permease UgpA [K05814]
* ugpE (RIN60_01580): sn-glycerol-3-phosphate ABC transporter permease UgpE [K05815]
* RIN60_01585: sn-glycerol-3-phosphate import ATP-binding protein UgpC [K05816; EC 7.6.2.10]
* pstS (RIN60_22715): phosphate ABC transporter substrate-binding protein PstS [K02040]
* pstC (RIN60_22720): phosphate ABC transporter permease PstC [K02037]
* pstA (RIN60_22725): phosphate ABC transporter permease PstA [K02038]
* pstB (RIN60_22730): phosphate ABC transporter ATP-binding protein PstB [K02036; EC 7.3.2.1]
* phnD (RIN60_20860): phosphonate ABC transporter substrate-binding protein [K02044]
* phnE (RIN60_20865): phosphonate ABC transporter, permease protein PhnE [K02042]
* phnC (RIN60_20855): phosphonate ABC transporter ATP-binding protein [K02041; EC 7.3.2.2]
* argT (RIN60_07120): lysine/arginine/ornithine ABC transporter substrate-binding protein ArgT [K10013]
* RIN60_07135: ABC transporter permease [K10015]
* RIN60_07130: histidine ABC transporter permease HisQ [K10016]
* hisP (RIN60_07140): histidine ABC transporter ATP-binding protein HisP [K10017; EC 7.4.2.1]
* hisJ (RIN60_07125): histidine ABC transporter substrate-binding protein HisJ [K10014]
* glnH (RIN60_15895): glutamine ABC transporter substrate-binding protein GlnH [K10036]
* glnP (RIN60_15900): glutamine ABC transporter permease GlnP [K10037]
* glnQ (RIN60_15905): glutamine ABC transporter ATP-binding protein GlnQ [K10038; EC 7.4.2.1]
* artJ (RIN60_15510): arginine ABC transporter substrate-binding protein ArtJ [K09996]
* artI (RIN60_15495): arginine ABC transporter substrate-binding protein ArtI [K09997]
* artM (RIN60_15505): arginine ABC transporter permease ArtM [K09998]
* artQ (RIN60_15500): arginine ABC transporter permease ArtQ [K09999]
* artP (RIN60_15490): arginine ABC transporter ATP-binding protein ArtP [K10000; EC 7.4.2.1]
* RIN60_16610: amino acid ABC transporter substrate-binding protein [K10001]
* gltK (RIN60_16620): glutamate/aspartate ABC transporter permease GltK [K10002]
* RIN60_16615: amino acid ABC transporter permease [K10003]
* RIN60_16625: amino acid ABC transporter ATP-binding protein [K10004; EC 7.4.2.1]
* tcyJ (RIN60_08750): cystine ABC transporter substrate-binding protein [K02424]
* tcyL (RIN60_08760): cystine ABC transporter permease [K10009]
* tcyN (RIN60_08765): L-cystine ABC transporter ATP-binding protein TcyN [K10010; EC 7.4.2.1]
* livJ (RIN60_01535): branched chain amino acid ABC transporter substrate-binding protein LivJ [K01999]
* livK (RIN60_01545): high-affinity branched-chain amino acid ABC transporter substrate-binding protein LivK [K01999]
* RIN60_08820: branched-chain amino acid ABC transporter substrate-binding protein [K01999]
* livH (RIN60_01550): high-affinity branched-chain amino acid ABC transporter permease LivH [K01997]
* RIN60_08825: branched-chain amino acid ABC transporter permease [K01997]
* livM (RIN60_01555): branched chain amino acid ABC transporter permease LivM [K01998]
* livM (RIN60_08830): high-affinity branched-chain amino acid ABC transporter permease LivM [K01998]
* livG (RIN60_01560): high-affinity branched-chain amino acid ABC transporter ATP-binding protein LivG [K01995]
* RIN60_08835: ATP-binding cassette domain-containing protein [K01995]
* livF (RIN60_01565): high-affinity branched-chain amino acid ABC transporter ATP-binding protein LivF [K01996]
* RIN60_08840: ABC transporter ATP-binding protein [K01996]
* RIN60_14030: MetQ/NlpA family ABC transporter substrate-binding protein [K02073]
* RIN60_17340: MetQ/NlpA family ABC transporter substrate-binding protein [K02073]
* RIN60_18440: MetQ/NlpA family lipoprotein [K02073]
* RIN60_14035: methionine ABC transporter permease [K02072]
* RIN60_17350: methionine ABC transporter permease [K02072]
* RIN60_18435: methionine ABC transporter permease MetI [K02072]
* RIN60_14025: methionine ABC transporter ATP-binding protein [K02071]
* RIN60_17345: methionine ABC transporter ATP-binding protein [K02071]
* metN (RIN60_18430): methionine ABC transporter ATP-binding protein MetN [K02071]
* urtA (RIN60_18075): urea ABC transporter substrate-binding protein [K11959]
* urtB (RIN60_18070): urea ABC transporter permease subunit UrtB [K11960]
* urtC (RIN60_18065): urea ABC transporter permease subunit UrtC [K11961]
* urtD (RIN60_18060): urea ABC transporter ATP-binding protein UrtD [K11962]
* urtE (RIN60_18055): urea ABC transporter ATP-binding subunit UrtE [K11963]
* oppA (RIN60_10060): oligopeptide ABC transporter substrate-binding protein OppA [K15580]
* RIN60_12685: ABC transporter substrate-binding protein [K15580]
* RIN60_14990: ABC transporter substrate-binding protein [K15580]
* oppB (RIN60_10065): oligopeptide ABC transporter permease OppB [K15581]
* oppC (RIN60_10070): oligopeptide ABC transporter permease OppC [K15582]
* RIN60_10075: ABC transporter ATP-binding protein [K15583]
* oppF (RIN60_10080): murein tripeptide/oligopeptide ABC transporter ATP binding protein OppF [K10823]
* RIN60_01185: ABC transporter substrate-binding protein [K12368]
* RIN60_11965: ABC transporter substrate-binding protein [K12368]
* dppB (RIN60_01190): dipeptide ABC transporter permease DppB [K12369]
* dppC (RIN60_01195): dipeptide ABC transporter permease DppC [K12370]
* dppD (RIN60_01200): dipeptide ABC transporter ATP-binding protein [K12371]
* dppF (RIN60_01205): dipeptide ABC transporter ATP-binding subunit DppF [K12372]
* sapA (RIN60_12805): ABC transporter substrate-binding protein SapA [K19226]
* sapB (RIN60_12810): putrescine export ABC transporter permease SapB [K19227]
* sapC (RIN60_12815): putrescine export ABC transporter permease SapC [K19228]
* sapD (RIN60_12820): putrescine export ABC transporter ATP-binding protein SapD [K19229]
* sapF (RIN60_12825): putrescine export ABC transporter ATP-binding protein SapF [K19230]
* nikA (RIN60_12090): nickel ABC transporter substrate-binding protein [K15584]
* nikB (RIN60_12095): nickel ABC transporter permease subunit NikB [K15585]
* nikC (RIN60_12100): nickel ABC transporter permease subunit NikC [K15586]
* nikD (RIN60_12105): nickel import ATP-binding protein NikD [K15587; EC 7.2.2.11]
* nikE (RIN60_12110): nickel import ATP-binding protein NikE [K10824; EC 7.2.2.11]
* gsiB (RIN60_15765): glutathione ABC transporter substrate-binding protein GsiB [K13889]
* gsiC (RIN60_15760): glutathione ABC transporter permease GsiC [K13890]
* gsiD (RIN60_15755): glutathione ABC transporter permease GsiD [K13891]
* gsiA (RIN60_15770): glutathione ABC transporter ATP-binding protein GsiA [K13892]
* RIN60_07610: microcin C ABC transporter permease YejB [K13894]
* RIN60_07605: microcin C ABC transporter permease [K13895]
* yejF (RIN60_07600): microcin C ABC transporter ATP-binding protein YejF [K13896]
* fepB (RIN60_16830): Fe2+-enterobactin ABC transporter substrate-binding protein [K23185]
* fepD (RIN60_16840): Fe(3+)-siderophore ABC transporter permease [K23186]
* fepG (RIN60_16845): iron-enterobactin ABC transporter permease [K23187]
* fepC (RIN60_16850): iron-enterobactin ABC transporter ATP-binding protein [K23188; EC 7.2.2.17, 7.2.2.-]
* fhuD (RIN60_18680): Fe(3+)-hydroxamate ABC transporter substrate-binding protein FhuD [K23227]
* fhuB (RIN60_18675): Fe(3+)-hydroxamate ABC transporter permease FhuB [K23228]
* fhuC (RIN60_18685): Fe3+-hydroxamate ABC transporter ATP-binding protein FhuC [K10829; EC 7.2.2.16]
* btuF (RIN60_18625): vitamin B12 ABC transporter substrate-binding protein BtuF [K06858]
* btuC (RIN60_10215): vitamin B12 ABC transporter permease BtuC [K06073]
* btuD (RIN60_10225): vitamin B12 ABC transporter ATP-binding protein BtuD [K06074; EC 7.6.2.8]
* znuA (RIN60_09135): zinc ABC transporter substrate-binding protein ZnuA [K09815]
* znuB (RIN60_09125): zinc ABC transporter permease subunit ZnuB [K09816]
* znuC (RIN60_09130): zinc ABC transporter ATP-binding protein ZnuC [K09817; EC 7.2.2.20]
* RIN60_04550: energy-coupling factor ABC transporter substrate-binding protein [K02009]
* cbiM (RIN60_04545): cobalt ECF transporter S component CbiM [K02007]
* RIN60_04555: energy-coupling factor ABC transporter transmembrane protein [K02008]
* RIN60_04560: energy-coupling factor ABC transporter ATP-binding protein [K02006]
* RIN60_19475: capsule biosynthesis protein [K10107]
* RIN60_19520: ABC transporter permease [K09688]
* RIN60_19515: ABC transporter ATP-binding protein [K09689; EC 7.6.2.12]
* lolE (RIN60_13590): lipoprotein-releasing ABC transporter permease subunit LolE [K09808]
* lolC (RIN60_13600): lipoprotein-releasing ABC transporter permease subunit LolC [K09808]
* lolD (RIN60_13595): lipoprotein-releasing ABC transporter ATP-binding protein LolD [K09810; EC 7.6.2.-]
* lptG (RIN60_20005): LPS export ABC transporter permease LptG [K11720]
* lptB (RIN60_02600): LPS export ABC transporter ATP-binding protein [K06861; EC 7.5.2.5]
* ftsX (RIN60_01520): permease-like cell division protein FtsX [K09811]
* ftsE (RIN60_01515): cell division ATP-binding protein FtsE [K09812]
* msbA (RIN60_15215): lipid A ABC transporter ATP-binding protein/permease MsbA [K11085; EC 7.5.2.6]
* RIN60_17430: SmdA family multidrug ABC transporter permease/ATP-binding protein [K18889]
* RIN60_17425: SmdB family multidrug efflux ABC transporter permease/ATP-binding protein [K18890]
* RIN60_20600: peptidase domain-containing ABC transporter [K13409]
* RIN60_14670: type I secretion system permease/ATPase [K12541]
* RIN60_20825: type I secretion system permease/ATPase [K12541]
* cydC (RIN60_15335): cysteine/glutathione ABC transporter ATP-binding protein/permease CydC [K16012]
* cydD (RIN60_15330): cysteine/glutathione ABC transporter permease/ATP-binding protein CydD [K16013]
* macB (RIN60_15365): macrolide ABC transporter ATP-binding protein/permease MacB [K05685; EC 7.6.2.-]
* RIN60_07500: multidrug ABC transporter permease/ATP-binding protein [K06159]
